Polyunsaturated fatty acid biosynthesis in Vireo altiloquus

Class: Lipid metabolism. Proteins placed by automatic annotation (unreviewed entries).

Other members. Genes: Fads1_1 (VIRALT_R02990, A0A7K5KQQ6), Fads2 (VIRALT_R09936, A0A7K5KR35)
